Pathway: Glyoxylate and dicarboxylate metabolism - Chlorobium phaeobacteroides BS1
KEGG pathway cpb00630
Organism: Chlorobium phaeobacteroides BS1 (Prokaryotes > Bacteria > Chlorobiota > Chlorobium)
Genes are placed on KEGG's reference pathway by orthology. The organism may not use every step.
Class: Metabolism > Carbohydrate metabolism

Glyoxylate cycle (module M00012, partly present):
1. Acetyl-CoA + Oxaloacetate <=> Citrate. Citrate + CoA <=> Acetyl-CoA + H2O + Oxaloacetate (R00351, EC 2.3.3.1). Catalysed by citrate synthase: Cphamn1_2068.
2. Citrate <=> cis-Aconitate. Citrate <=> cis-Aconitate + H2O (R01325, EC 4.2.1.3). Catalysed by aconitate hydratase 2 / 2-methylisocitrate dehydratase: Cphamn1_1817; aconitate hydratase A / 2-methylisocitrate dehydratase: Cphamn1_2466.
3. cis-Aconitate <=> Isocitrate. Isocitrate <=> cis-Aconitate + H2O (R01900, EC 4.2.1.3). Catalysed by aconitate hydratase 2 / 2-methylisocitrate dehydratase: Cphamn1_1817; aconitate hydratase A / 2-methylisocitrate dehydratase: Cphamn1_2466.
4. Isocitrate => Glyoxylate. Reaction R00479. No gene is listed for this step.
5. Acetyl-CoA + Glyoxylate => (S)-Malate. Reaction R00472 or R00473 then R10612. No gene is listed for this step.
6. (S)-Malate <=> Oxaloacetate. (S)-Malate + NAD+ <=> Oxaloacetate + NADH + H+ (R00342, EC 1.1.1.37). Catalysed by malate dehydrogenase: Cphamn1_0832.

Propanoyl-CoA metabolism, propanoyl-CoA => succinyl-CoA (module M00741, partly present):
1. Propanoyl-CoA => (S)-Methylmalonyl-CoA. Reaction R01859. No gene is listed for this step.
2. (S)-Methylmalonyl-CoA => (R)-Methylmalonyl-CoA. (R)-Methylmalonyl-CoA <=> (S)-Methylmalonyl-CoA (R02765, EC 5.1.99.1). Catalysed by methylmalonyl-CoA/ethylmalonyl-CoA epimerase: Cphamn1_1175.
3. (R)-Methylmalonyl-CoA <=> Succinyl-CoA (R00833, EC 5.4.99.2). Catalysed by methylmalonyl-CoA mutase: Cphamn1_1173.

Further reactions:
- (2S)-Ethylmalonyl-CoA <=> (2R)-Ethylmalonyl-CoA (R09979, EC 5.1.99.1). Catalysed by methylmalonyl-CoA/ethylmalonyl-CoA epimerase: Cphamn1_1175.
- D-Ribulose 1,5-bisphosphate => 2-Phosphoglycolate + 3-Phospho-D-glycerate. D-Ribulose 1,5-bisphosphate + Oxygen <=> 3-Phospho-D-glycerate + 2-Phosphoglycolate (R03140, EC 4.1.1.39). Catalysed by ribulose-bisphosphate carboxylase large chain: Cphamn1_2007.
- 2-Phosphoglycolate => Glycolate. 2-Phosphoglycolate + H2O <=> Glycolate + Orthophosphate (R01334, EC 3.1.3.18). Catalysed by phosphoglycolate phosphatase: Cphamn1_0484, Cphamn1_1222.
- Glycine => L-Serine. 5,10-Methylenetetrahydrofolate + Glycine + H2O <=> Tetrahydrofolate + L-Serine (R00945, EC 2.1.2.1). Catalysed by glycine hydroxymethyltransferase: Cphamn1_0630.
- Glycine => Ammonia. Glycine + Tetrahydrofolate + NAD+ <=> 5,10-Methylenetetrahydrofolate + Ammonia + CO2 + NADH + H+ (R01221, EC 1.4.1.27). Catalysed by glycine cleavage system P protein (glycine dehydrogenase) subunit 1: Cphamn1_0592; dihydrolipoyl dehydrogenase: Cphamn1_1045; glycine cleavage system T protein (aminomethyltransferase): Cphamn1_2020; glycine cleavage system H protein: Cphamn1_0591.
- Formate <=> CO2. Formate + NAD+ <=> H+ + CO2 + NADH (R00519, EC 1.17.1.9). Catalysed by formate dehydrogenase major subunit: Cphamn1_0473.
- L-Glutamate => L-Glutamine. ATP + L-Glutamate + Ammonia <=> ADP + Orthophosphate + L-Glutamine (R00253, EC 6.3.1.2). Catalysed by glutamine synthetase: Cphamn1_0953.
- Acetate => Acetyl-CoA. ATP + Acetate + CoA <=> AMP + Diphosphate + Acetyl-CoA (R00235, EC 6.2.1.1). Catalysed by acetyl-CoA synthetase: Cphamn1_0550.
- N-Formylderivatives => Formate. 10-Formyltetrahydrofolate + H2O <=> Formate + Tetrahydrofolate (R00944, EC 3.5.1.10). Catalysed by formyltetrahydrofolate deformylase: Cphamn1_1789.
